MapMan bin: Amino acid metabolism > biosynthesis > aspartate family > aspartate-derived amino acids > isoleucine > dihydroxy-acid dehydratase
Species: Punica granatum
Database: MapMan bin assignment (PLAZA 5.0)
Identifier: 4.1.2.2.8.5
Parent bin: Amino acid metabolism > biosynthesis > aspartate family > aspartate-derived amino acids > isoleucine

Genes assigned to this bin (1):
- PGR031G0232
